Organism: Streptomyces lunaelactis. Proteins placed by automatic annotation (unreviewed entries).

Member. Genes: SLUN_06920 (A0A2R4SYK8)
  1,2-di-(9Z-octadecenoyl)-sn-glycero-3-cytidine-5'-diphosphate + 1D-myo-inositol 3-phosphate = 1,2-di-(9Z-octadecenoyl)-sn-glycero-3-phospho-(1D-myo-inositol-3-phosphate) + CMP + H(+) [RHEA:61216]
  a CDP-1,2-diacyl-sn-glycerol + 1D-myo-inositol 3-phosphate = a 1,2-diacyl-sn-glycero-3-phospho-(1D-myo-inositol-3-phosphate) + CMP + H(+) [RHEA:60504]

Pathway: phosphatidylinositol phosphate biosynthesis (phospholipid metabolism) in Streptomyces lunaelactis.
